A KEGG organism pathway
Organism: Xiphias gladius (swordfish) (Eukaryotes > Animals > Fishes > other Teleostei)
Genes are placed on KEGG's reference pathway by orthology. The organism may not use every step.

Reaction sequence 1
1. L-Glutamate => gamma-L-Glutamyl-L-cysteine. ATP + L-Glutamate + L-Cysteine <=> ADP + Orthophosphate + gamma-L-Glutamyl-L-cysteine (R00894, EC 6.3.2.2). Catalysed by glutamate---cysteine ligase catalytic subunit: gclc (120796059); glutamate---cysteine ligase regulatory subunit: gclm (120790349).
2. gamma-L-Glutamyl-L-cysteine => Glutathione. ATP + gamma-L-Glutamyl-L-cysteine + Glycine <=> ADP + Orthophosphate + Glutathione (R00497, EC 6.3.2.3). Catalysed by glutathione synthase: gss (120804370), 120804371.

Further reactions
* gamma-L-Glutamyl-L-cysteine => L-Cysteine + 5-Oxoproline. gamma-L-Glutamyl-L-cysteine <=> 5-Oxoproline + L-Cysteine (R02743, EC 4.3.2.9). Catalysed by gamma-glutamylcyclotransferase: ggctb (120783928), ggcta (120786303).
* 5-Oxoproline => L-Glutamate. ATP + 5-Oxoproline + 2 H2O <=> ADP + Orthophosphate + L-Glutamate (R00251, EC 3.5.2.9). Catalysed by 5-oxoprolinase (ATP-hydrolysing): oplah (120789764).
* NADPH + Glutathione disulfide => NADP+ + Glutathione. 2 Glutathione + NADP+ <=> Glutathione disulfide + NADPH + H+ (R00115, EC 1.8.1.7). Catalysed by glutathione reductase (NADPH): gsr (120785063).
* Glutathione => Glutathione disulfide. Hydrogen peroxide + 2 Glutathione <=> Glutathione disulfide + 2 H2O (R00274, EC 1.11.1.9). Catalysed by glutathione peroxidase: gpx1a (120783202), gpx3 (120785137), gpx7 (120790458), gpx9 (120794676), gpx2 (120795829), gpx8 (120805273), gpx1b (120807129).
* Glutathione => Cys-Gly + L-Glutamate. Glutathione + H2O <=> Cys-Gly + L-Glutamate (R00494, EC 3.4.19.13). Catalysed by gamma-glutamyltranspeptidase / glutathione hydrolase / leukotriene-C4 hydrolase: ggt5a (120805191), ggt1a (120805529), ggt1b (120806478), ggt5b (120806534).
* Cys-Gly => Glycine + L-Cysteine. Cys-Gly + H2O <=> L-Cysteine + Glycine (R00899, EC 3.4.11.1, 3.4.11.2). Catalysed by leucyl aminopeptidase: zgc:152830 (120805756); aminopeptidase N: 120788306, 120793107, 120793388, 120796612; cytosol aminopeptidase: lap3 (120799704).
* Glutathione + L-Amino acid => (5-L-Glutamyl)-L-amino acid + Cys-Gly. Glutathione + L-Amino acid <=> Cys-Gly + (5-L-Glutamyl)-L-amino acid (R01262, EC 2.3.2.2). Catalysed by gamma-glutamyltranspeptidase / glutathione hydrolase / leukotriene-C4 hydrolase: ggt5a, ggt1a, ggt1b, ggt5b.
* (5-L-Glutamyl)-L-amino acid <=> 5-Oxoproline + L-Amino acid (R03749, EC 4.3.2.9). Catalysed by gamma-glutamylcyclotransferase: ggctb, ggcta.
* Glutathione => Glutathione disulfide. Insulin + 2 Glutathione <=> Reduced insulin + Glutathione disulfide (R02824, EC 1.8.4.2). Catalysed by protein-disulfide reductase (glutathione): txndc12 (120798922).
* Glutathione => Glutathione disulfide. Lipid hydroperoxide + 2 Glutathione <=> Lipid + Glutathione disulfide + 2 H2O (R03167, EC 1.11.1.12). Catalysed by phospholipid-hydroperoxide glutathione peroxidase: gpx4a (120790974), 120799459.
* RX + Glutathione => R-S-Glutathione. RX + Glutathione <=> Halide + R-S-Glutathione (R03522, EC 2.5.1.18). Catalysed by glutathione S-transferase: 120786197, gstt2 (120787496), mgst3b (120795543), gsta.1 (120796088), 120796130, mgst3a (120799376), gstt1b (120799638), 120801697, 120801875, 120803847, gstt1a (120805685); glutathione S-transferase kappa 1: 120784126; glutathione transferase: lancl1 (120798372).
* R-S-Glutathione => R-S-Cysteinylglycine + L-Glutamate. R-S-Glutathione + H2O <=> R-S-Cysteinylglycine + L-Glutamate (R03916, EC 2.3.2.2). Catalysed by gamma-glutamyltranspeptidase / glutathione hydrolase / leukotriene-C4 hydrolase: ggt5a, ggt1a, ggt1b, ggt5b.
* R-S-Cysteinylglycine => S-Substituted L-cysteine + Glycine. R-S-Cysteinylglycine + H2O <=> S-Substituted L-cysteine + Glycine (R04951, EC 3.4.11.1, 3.4.11.2). Catalysed by leucyl aminopeptidase: zgc:152830; aminopeptidase N: 120788306, 120793107, 120793388, 120796612; cytosol aminopeptidase: lap3.
* S-Substituted L-cysteine + Acetyl-CoA => S-Substituted N-acetyl-L-cysteine. Acetyl-CoA + S-Substituted L-cysteine <=> CoA + S-Substituted N-acetyl-L-cysteine (R04950, EC 2.3.1.80). Catalysed by N-acetyltransferase 8: 120804435.
* Glutathione => Glutathione disulfide. Protein dithiol + Glutathione disulfide <=> Protein disulfide + 2 Glutathione (R03915, EC 1.8.4.2). Catalysed by protein-disulfide reductase (glutathione): txndc12.
* Glutathione <=> Cys-Gly + 5-Oxoproline (R11861, EC 4.3.2.7). Catalysed by glutathione-specific gamma-glutamylcyclotransferase: chac1 (120788596), chac2 (120794776), 120795607.
* Glutathione => Glutathione disulfide. 2 Glutathione + ROOH <=> Glutathione disulfide + H2O + ROH (R12578, EC 1.11.1.27). Catalysed by peroxiredoxin 6: prdx6 (120791261), 120799065.
* Spermidine => Spermine. S-Adenosylmethioninamine + Spermidine <=> 5'-Methylthioadenosine + Spermine (R02869, EC 2.5.1.22). Catalysed by spermine synthase: sms (120802706).
* Tryparedoxin => Tryparedoxin disulfide. 2'-Deoxyribonucleoside diphosphate + Tryparedoxin disulfide + H2O <=> Ribonucleoside diphosphate + Tryparedoxin (R08363, EC 1.17.4.1). Catalysed by ribonucleoside-diphosphate reductase subunit M1: 120792386, 120802700; ribonucleoside-diphosphate reductase subunit M2: rrm2b (120786219), 120788707, 120789441.
* Trypanothione => Trypanothione disulfide. 2'-Deoxyribonucleoside diphosphate + Trypanothione disulfide + H2O <=> Ribonucleoside diphosphate + Trypanothione (R08364, EC 1.17.4.1). Catalysed by ribonucleoside-diphosphate reductase subunit M1: 120792386, 120802700; ribonucleoside-diphosphate reductase subunit M2: rrm2b, 120788707, 120789441.
* NADP+ => NADPH. Isocitrate + NADP+ <=> 2-Oxoglutarate + CO2 + NADPH + H+ (R00267, EC 1.1.1.42). Catalysed by isocitrate dehydrogenase: 120791081, idh2 (120793778), idh1 (120801449).
* NADP+ => NADPH. 6-Phospho-D-gluconate + NADP+ <=> D-Ribulose 5-phosphate + CO2 + NADPH + H+ (R01528, EC 1.1.1.44). Catalysed by 6-phosphogluconate dehydrogenase: pgd (120803684).
* NADP+ => NADPH. beta-D-Glucose 6-phosphate + NADP+ <=> D-Glucono-1,5-lactone 6-phosphate + NADPH + H+ (R02736, EC 1.1.1.363, 1.1.1.49). Catalysed by glucose-6-phosphate 1-dehydrogenase: 120803343, g6pd (120804215).
* L-Ornithine => Putrescine. L-Ornithine <=> Putrescine + CO2 (R00670, EC 4.1.1.17). Catalysed by ornithine decarboxylase: odc1 (120795809).
* Putrescine => Spermidine. S-Adenosylmethioninamine + Putrescine <=> 5'-Methylthioadenosine + Spermidine (R01920, EC 2.5.1.16). Catalysed by spermidine synthase: srm (120803377).
* Cadaverine => Aminopropylcadaverine. S-Adenosylmethioninamine + Cadaverine <=> 5'-Methylthioadenosine + Aminopropylcadaverine (R08359, EC 2.5.1.16). Catalysed by spermidine synthase: srm.

The pathway described above: Glutathione metabolism - Xiphias gladius (swordfish)
KEGG pathway xgl00480
Class: Metabolism > Metabolism of other amino acids

Modules complete in this genome
* Glutathione biosynthesis, glutamate => glutathione (M00118)
